Organism: Hyphomonas atlantica. Proteins placed by automatic annotation (unreviewed entries).

Sub-pathway: (S)-dihydroorotate from bicarbonate
Step 1 of 3: carbamoyl-phosphate synthase (glutamine-hydrolyzing) (EC 6.3.5.5); glutaminase (EC 3.5.1.2). Genes: carA (HY36_00710, A0A059EBB9)
  hydrogencarbonate + L-glutamine + 2 ATP + H2O = carbamoyl phosphate + L-glutamate + 2 ADP + phosphate + 2 H(+) [RHEA:18633]
  L-glutamine + H2O = L-glutamate + NH4(+) [RHEA:15889]
Step 1 of 3: carbamoyl-phosphate synthase (glutamine-hydrolyzing) (EC 6.3.5.5); carbamoyl-phosphate synthase (ammonia) (EC 6.3.4.16). Genes: carB (HY36_04660, A0A059E2S8)
  hydrogencarbonate + L-glutamine + 2 ATP + H2O = carbamoyl phosphate + L-glutamate + 2 ADP + phosphate + 2 H(+) [RHEA:18633]
  hydrogencarbonate + NH4(+) + 2 ATP = carbamoyl phosphate + 2 ADP + phosphate + 2 H(+) [RHEA:18029]
Step 2 of 3: aspartate carbamoyltransferase (EC 2.1.3.2). Genes: pyrB (HY36_05545, A0A059E0L2)
  carbamoyl phosphate + L-aspartate = N-carbamoyl-L-aspartate + phosphate + H(+) [RHEA:20013]

Sub-pathway: orotate from (S)-dihydroorotate (quinone route)
Step 1 of 1: dihydroorotate dehydrogenase (quinone) (EC 1.3.5.2). Genes: HY36_13870 (A0A059E965)
  (S)-dihydroorotate + a quinone = orotate + a quinol [RHEA:30187]

Sub-pathway: UMP from orotate
Step 1 of 2: orotate phosphoribosyltransferase (EC 2.4.2.10). Genes: pyrE (HY36_06885, A0A059DZW6)
  orotidine 5'-phosphate + diphosphate = orotate + 5-phospho-alpha-D-ribose 1-diphosphate [RHEA:10380]
Step 2 of 2: orotidine-5'-phosphate decarboxylase (EC 4.1.1.23). Genes: pyrF (HY36_13460, A0A059E9N4)
  orotidine 5'-phosphate + H(+) = UMP + CO2 [RHEA:11596]

Pathway: UMP biosynthesis via de novo pathway (pyrimidine metabolism) in Hyphomonas atlantica.
